ethylene biosynthesis I (plants)

Organism: Malus domestica
Source: MdomesticaCyc enzyme list, placed on PMN pathways by enzyme name (computationally predicted pathway/genome database)

Identifier: ETHYL-PWY
Synonyms: ethene biosynthesis from methionine
Pathway class: Ethene Biosynthesis
Evidence in the reference record: experimental
References: PMID 19947911

Summary (from the reference record of this pathway):
General Information: Bacteria, fungi, and plants produce ethylene. In plants, ethylene is an important hormone that regulates plant growth and development. It is well-known as a fruit-ripening hormone and is biologically active in trace amounts. Ethylene also plays a general role as a growth inhibitor in promoting leaf and flower senescence and abscission. In plants, methionine is the only known precursor of ethylene biosynthesis. Ethylene is synthesized from methionine through intermediates S-adenosyl-methionine (SAM) and aminocyclopropane-carboxylate (ACC). Ethylene synthesis can be induced by environmental stress and other plant growth hormones such as auxin. Its production and action can be inhibited by specific ethylene inhibitors such as silver and high concentration of CO2.

Steps:
1. ATP + L-methionine + H2O => S-adenosyl-L-methionine + phosphate + diphosphate (EC 2.5.1.6; S-ADENMETSYN-RXN)
   enzyme: methionine adenosyltransferase, encoded by MD04G1091900, MD04G1187700, MD09G1292700, MD12G1109900, MD12G1201100, MD13G1141700, MD16G1138300, MD17G1283400
2. S-adenosyl-L-methionine => H+ + S-methyl-5'-thioadenosine + 1-aminocyclopropane-1-carboxylate (EC 4.4.1.14; 4.4.1.14-RXN)
   enzyme: 1-aminocyclopropane-1-carboxylate synthase, encoded by MD01G1186400, MD02G1073800, MD02G1073900, MD02G1190900, MD04G1076200, MD06G1090600, MD08G1076500, MD14G1111500, MD15G1063800, MD15G1145400, MD15G1203500, MD15G1302200, MD17G1220500, MD00G1072200, MD00G1167500, MD01G1070400
3. H+ + L-ascorbate + 1-aminocyclopropane-1-carboxylate + dioxygen => 2 H2O + ethene + dehydroascorbate + hydrogen cyanide + CO2 (EC 1.14.17.4; ETHYL-RXN)
   enzyme: 1-aminocyclopropane-1-carboxylate oxidase, encoded by MD02G1062200, MD02G1177200, MD04G1060700, MD05G1354000, MD08G1160900, MD09G1114800, MD09G1157200, MD09G1204500, MD10G1328100, MD11G1277300, MD15G1205100, MD15G1226400, MD15G1287100, MD17G1106300, MD00G1169500

Genes (39): MD04G1091900, MD04G1187700, MD09G1292700, MD12G1109900, MD12G1201100, MD13G1141700, MD16G1138300, MD17G1283400, MD01G1186400, MD02G1073800, MD02G1073900, MD02G1190900, MD04G1076200, MD06G1090600, MD08G1076500, MD14G1111500, MD15G1063800, MD15G1145400, MD15G1203500, MD15G1302200, MD17G1220500, MD00G1072200, MD00G1167500, MD01G1070400, MD02G1062200, MD02G1177200, MD04G1060700, MD05G1354000, MD08G1160900, MD09G1114800, MD09G1157200, MD09G1204500, MD10G1328100, MD11G1277300, MD15G1205100, MD15G1226400, MD15G1287100, MD17G1106300, MD00G1169500
